Cobalamine/B12 biosynthesis in Cryobacterium arcticum PAMC 27867

Genome GCF_001679725.1 (Actinomycetota); 2 of 24 orthologous groups present.

- CysG, Uroporphyrinogen-III C-methyltransferase (COG0007; EC 2.1.1.107): PA27867_RS05495 (WP_066599183.1, 361 aa), PA27867_RS11020 (WP_066596320.1, 363 aa)
  uroporphyrinogen III + 2 S-adenosyl-L-methionine = precorrin-2 + 2 S-adenosyl-L-homocysteine + H(+)
- SirB, Sirohydrochlorin ferrochelatase (COG2138; EC 4.99.1.3): PA27867_RS05510 (WP_066599185.1, 267 aa), PA27867_RS11005 (WP_066596313.1, 246 aa)
  (1) Co-sirohydrochlorin + 2 H(+) = sirohydrochlorin + Co(2+). (2) Co-precorrin-2 + 3 H(+) = precorrin-2 + Co(2+)
Not found in this genome: CobF (COG2243), CobJ (COG1010), CobM (COG2875), CobK (COG2099), CobL (COG2241), CobL (COG2242), CobH (COG2082), CobB (COG1797), CobN (COG1429), CobT2 (COG4547), BtuR (COG2109), PduO (COG2096), CobQ (COG1492), CbiB (COG1270), CobY (COG2266), CobU (COG2087), CobS (COG0368), CbiK (COG4822), CbiG (COG2073), CbiD (COG1903), CobT (COG2038), CbiZ (COG1865)
